Protoporphyrin-IX biosynthesis in [Anoxybacillus] calidus

Class: Porphyrin-containing compound metabolism. Proteins placed by automatic annotation (unreviewed entries).

Sub-pathway: 5-aminolevulinate from L-glutamyl-tRNA(Glu)
Step 1 of 2: glutamyl-tRNA reductase (EC 1.2.1.70). Genes: hemA (HNQ85_001916, A0A7W0BUU3)
  (S)-4-amino-5-oxopentanoate + tRNA(Glu) + NADP(+) = L-glutamyl-tRNA(Glu) + NADPH + H(+) [RHEA:12344]
Step 2 of 2: glutamate-1-semialdehyde 2,1-aminomutase (EC 5.4.3.8). Genes: hemL (HNQ85_001911, A0A7V9Z057), hemL (HNQ85_002955, A0A7V9Z230)
  (S)-4-amino-5-oxopentanoate = 5-aminolevulinate [RHEA:14265]

Sub-pathway: coproporphyrinogen-III from 5-aminolevulinate
Step 1 of 4: porphobilinogen synthase (EC 4.2.1.24). Genes: HNQ85_001912 (A0A7V9Z040)
  2 5-aminolevulinate = porphobilinogen + 2 H2O + H(+) [RHEA:24064]
Step 3 of 4: uroporphyrinogen-III synthase (EC 4.2.1.75). Genes: HNQ85_001913 (A0A7V9Z060)
  hydroxymethylbilane = uroporphyrinogen III + H2O [RHEA:18965]
Step 4 of 4: uroporphyrinogen decarboxylase (EC 4.1.1.37). Genes: hemE (HNQ85_002307, A0A7V9Z0T7)
  uroporphyrinogen III + 4 H(+) = coproporphyrinogen III + 4 CO2 [RHEA:19865]
